Actinoplanes sp. L3-i22

Carbohydrate-active enzymes of this genome, by CAZy family (locus or protein name [GenBank protein]).
Taxonomy ID: 2836373
Lineage: cellular organisms; Bacteria; Bacillati; Actinomycetota; Actinomycetes; Micromonosporales; Micromonosporaceae; Actinoplanes; unclassified Actinoplanes
Glycoside Hydrolases (GH) in 255 proteins; GlycosylTransferases (GT) in 123 proteins; Polysaccharide Lyases (PL) in 23 proteins; Carbohydrate Esterases (CE) in 34 proteins; Auxiliary Activitys (AA) in 6 proteins; Carbohydrate-Binding Modules (CBM) in 177 proteins

GH1
  L3i22_089640 (BglB) [BCY13876.1]
  L3i22_102720 [BCY15184.1]
  L3i22_029180 [BCY07830.1]
  L3i22_058470 (BglB) [BCY10759.1]
  L3i22_003270 [BCY05239.1]
GH2
  L3i22_029990 [BCY07911.1]
  L3i22_059060 [BCY10818.1]
  L3i22_048620 [BCY09774.1]
GH2+CBM42+CBM42
  L3i22_020520 [BCY06964.1]
GH3
  L3i22_088490 [BCY13761.1]
  L3i22_086990 (BglX) [BCY13611.1]
  L3i22_097350 [BCY14647.1]
  L3i22_027110 [BCY07623.1]
  L3i22_019380 [BCY06850.1]
  L3i22_016320 [BCY06544.1]
  L3i22_011010 [BCY06013.1]
  L3i22_014540 [BCY06366.1]
  L3i22_013200 [BCY06232.1]
  L3i22_036200 [BCY08532.1]
  L3i22_040750 [BCY08987.1]
  L3i22_047270 [BCY09639.1]
GH3+CBM6
  L3i22_026520 [BCY07564.1]
GH4
  L3i22_077250 [BCY12637.1]
  L3i22_022920 [BCY07204.1]
  L3i22_070600 [BCY11972.1]
GH5
  L3i22_084230 [BCY13335.1]
  L3i22_025470 [BCY07459.1]
  L3i22_032930 [BCY08205.1]
  L3i22_032530 [BCY08165.1]
  L3i22_043320 [BCY09244.1]
GH5+CBM2
  L3i22_053400 [BCY10252.1]
  L3i22_053440 [BCY10256.1]
  L3i22_042430 [BCY09155.1]
GH5+CBM46
  L3i22_010990 [BCY06011.1]
GH5+CBMnc
  L3i22_092010 [BCY14113.1]
  L3i22_072390 [BCY12151.1]
GH6
  L3i22_080060 [BCY12918.1]
  L3i22_007830 [BCY05695.1]
GH6+CBM2
  L3i22_022760 [BCY07188.1]
GH9
  L3i22_010700 [BCY05982.1]
GH9+CBM3+CBM2
  L3i22_068150 [BCY11727.1]
GH10
  L3i22_049620 [BCY09874.1]
  L3i22_002850 (XynA) [BCY05197.1]
GH10+CBM13
  L3i22_049750 [BCY09887.1]
GH10+CBM2
  L3i22_078450 (XynA) [BCY12757.1]
  L3i22_049670 (XynA) [BCY09879.1]
GH11+CBM2
  L3i22_050760 [BCY09988.1]
GH12
  L3i22_081880 [BCY13100.1]
GH12+CBM2
  L3i22_035090 [BCY08421.1]
GH13
  L3i22_098340 [BCY14746.1]
  L3i22_091120 [BCY14024.1]
  L3i22_089030 (TreY) [BCY13815.1]
  L3i22_076320 (TreS) [BCY12544.1]
  L3i22_076310 (GlgE) [BCY12543.1]
  L3i22_091240 (MalZ) [BCY14036.1]
  L3i22_011510 [BCY06063.1]
  L3i22_020330 [BCY06945.1]
  L3i22_027730 [BCY07685.1]
  L3i22_035210 [BCY08433.1]
  L3i22_064630 [BCY11375.1]
  L3i22_057480 [BCY10660.1]
GH13+CBM20+CBM20
  L3i22_080740 [BCY12986.1]
GH13+CBM41+CBM41+CBM48+GH13
  L3i22_086760 [BCY13588.1]
GH15
  L3i22_037480 [BCY08660.1]
GH16
  L3i22_046550 [BCY09567.1]
  L3i22_050020 (BglS) [BCY09914.1]
GH16+CBM13
  L3i22_099030 [BCY14815.1]
GH16+CBM6
  L3i22_098450 [BCY14757.1]
GH18
  L3i22_098430 [BCY14755.1]
  L3i22_085660 [BCY13478.1]
  L3i22_098110 (fragment) [BCY14723.1]
  L3i22_014810 [BCY06393.1]
  L3i22_003990 [BCY05311.1]
GH18+CBM12
  L3i22_049990 [BCY09911.1]
GH18+CBM5
  L3i22_037700 [BCY08682.1]
GH18+CBM5+CBM5
  L3i22_105880 [BCY15500.1]
  L3i22_005140 [BCY05426.1]
GH20
  L3i22_087840 [BCY13696.1]
  L3i22_104600 [BCY15372.1]
  L3i22_011280 [BCY06040.1]
  L3i22_046860 [BCY09598.1]
GH23
  L3i22_102420 [BCY15154.1]
GH25
  L3i22_087280 [BCY13640.1]
GH26
  L3i22_080690 [BCY12981.1]
  L3i22_029510 [BCY07863.1]
  L3i22_007740 [BCY05686.1]
  L3i22_007660 [BCY05678.1]
  L3i22_048720 [BCY09784.1]
  L3i22_050030 [BCY09915.1]
  L3i22_081310 [BCY13043.1]
GH27
  L3i22_073040 [BCY12216.1]
  L3i22_049790 [BCY09891.1]
GH27+CBM13
  L3i22_049680 (GalA) [BCY09880.1]
GH30+CBM13
  L3i22_008890 (SrfJ) [BCY05801.1]
  L3i22_021580 [BCY07070.1]
  L3i22_068290 (SrfJ) [BCY11741.1]
GH30+CBM32
  L3i22_046630 [BCY09575.1]
GH30+CBM6
  L3i22_008900 [BCY05802.1]
GH31
  L3i22_026570 [BCY07569.1]
GH31+CBM20
  L3i22_045860 [BCY09498.1]
GH32
  L3i22_031180 [BCY08030.1]
GH35
  L3i22_077460 [BCY12658.1]
  L3i22_047900 (LacZ) [BCY09702.1]
GH36
  L3i22_090210 (GalA) [BCY13933.1]
  L3i22_029980 (GalA) [BCY07910.1]
  L3i22_041010 (GalA) [BCY09013.1]
  L3i22_059160 [BCY10828.1]
  L3i22_049950 (GalA) [BCY09907.1]
GH38
  L3i22_025460 [BCY07458.1]
GH39
  L3i22_105550 [BCY15467.1]
  L3i22_023590 [BCY07271.1]
GH39+CBM35
  L3i22_066250 (fragment) [BCY11537.1]
GH39+CBM35+CBM35+CBM35
  L3i22_053720 [BCY10284.1]
GH42
  L3i22_078870 [BCY12799.1]
  L3i22_080150 [BCY12927.1]
  L3i22_090250 [BCY13937.1]
  L3i22_011080 [BCY06020.1]
  L3i22_043730 (BgaB) [BCY09285.1]
GH43
  L3i22_082010 [BCY13113.1]
  L3i22_080280 (AbnA) [BCY12940.1]
  L3i22_078610 [BCY12773.1]
  L3i22_033300 (XsA) [BCY08242.1]
  L3i22_034960 [BCY08408.1]
  L3i22_035990 [BCY08511.1]
  L3i22_052760 (AbnA) [BCY10188.1]
  L3i22_062800 (AbnA) [BCY11192.1]
GH43+CBM13
  L3i22_021820 [BCY07094.1]
GH43+CBM42
  L3i22_082020 [BCY13114.1]
GH43+CBM6
  L3i22_049690 [BCY09881.1]
GH43+CBM91
  L3i22_081340 [BCY13046.1]
  L3i22_040700 [BCY08982.1]
  L3i22_067880 [BCY11700.1]
  L3i22_049640 [BCY09876.1]
GH43+CBMnc+CBMnc
  L3i22_080640 [BCY12976.1]
GH43+GH43
  L3i22_021690 [BCY07081.1]
GH51
  L3i22_093290 [BCY14241.1]
  L3i22_078600 [BCY12772.1]
  L3i22_049630 [BCY09875.1]
GH51+CBM2
  L3i22_036120 [BCY08524.1]
GH53
  L3i22_077510 [BCY12663.1]
  L3i22_077520 [BCY12664.1]
GH54+CBM13
  L3i22_035810 [BCY08493.1]
GH54+CBM13+CBM13
  L3i22_033330 [BCY08245.1]
GH54+CBM42
  L3i22_036580 (AbfA) [BCY08570.1]
GH55
  L3i22_025270 [BCY07439.1]
GH59+CBM13
  L3i22_042710 [BCY09183.1]
  L3i22_065240 [BCY11436.1]
GH63
  L3i22_010060 [BCY05918.1]
  L3i22_066190 [BCY11531.1]
GH64+CBM13
  L3i22_105910 [BCY15503.1]
GH65
  L3i22_045060 [BCY09418.1]
  L3i22_003550 [BCY05267.1]
GH73
  L3i22_076240 [BCY12536.1]
GH74+CBM2
  L3i22_028150 [BCY07727.1]
GH76
  L3i22_038830 [BCY08795.1]
GH77
  L3i22_099060 (MalQ) [BCY14818.1]
GH78
  L3i22_042490 [BCY09161.1]
  L3i22_056190 [BCY10531.1]
GH79
  L3i22_064940 [BCY11406.1]
GH81
  L3i22_044470 [BCY09359.1]
GH87
  L3i22_004290 [BCY05341.1]
GH87+CBM32+CBM32
  L3i22_091230 [BCY14035.1]
GH88
  L3i22_021960 [BCY07108.1]
GH92
  L3i22_082070 [BCY13119.1]
  L3i22_024490 (fragment) [BCY07361.1]
GH92+CBM32+CBM32
  L3i22_062400 [BCY11152.1]
GH92+CBM32+GH92
  L3i22_058420 [BCY10754.1]
GH92+CBMnc
  L3i22_063570 [BCY11269.1]
GH93+CBM13
  L3i22_043740 [BCY09286.1]
GH93+CBM13+CBM13
  L3i22_047220 [BCY09634.1]
GH94
  L3i22_032790 [BCY08191.1]
GH95
  L3i22_011070 [BCY06019.1]
  L3i22_049930 [BCY09905.1]
GH97+CBM13
  L3i22_065250 [BCY11437.1]
GH113
  L3i22_107140 [BCY15626.1]
  L3i22_107110 [BCY15623.1]
GH114
  L3i22_047060 [BCY09618.1]
GH115
  L3i22_021740 [BCY07086.1]
GH121
  L3i22_035980 [BCY08510.1]
  L3i22_033290 [BCY08241.1]
GH127
  L3i22_092320 [BCY14144.1]
  L3i22_035960 [BCY08508.1]
GH128
  L3i22_089360 [BCY13848.1]
GH130
  L3i22_091160 [BCY14028.1]
  L3i22_051230 [BCY10035.1]
GH133
  L3i22_089050 [BCY13817.1]
  L3i22_019290 [BCY06841.1]
GH146
  L3i22_033310 [BCY08243.1]
GH146+CBMnc
  L3i22_049730 [BCY09885.1]
GH146+GH146
  L3i22_035970 [BCY08509.1]
GH152
  L3i22_103460 [BCY15258.1]
GH154
  L3i22_021910 [BCY07103.1]
GH166
  L3i22_038460 [BCY08758.1]
GH171
  L3i22_036190 [BCY08531.1]
GH184
  L3i22_013120 [BCY06224.1]
  L3i22_060600 [BCY10972.1]
  L3i22_104160 [BCY15328.1]
  L3i22_051310 [BCY10043.1]
  L3i22_040540 [BCY08966.1]
  L3i22_024260 [BCY07338.1]
  L3i22_098380 [BCY14750.1]
  L3i22_065630 [BCY11475.1]
GH191
  L3i22_038490 [BCY08761.1]
GH195+CBM32
  L3i22_046530 [BCY09565.1]
GHnc
  L3i22_101890 [BCY15101.1]
  L3i22_019300 [BCY06842.1]
  L3i22_017920 [BCY06704.1]
  L3i22_064640 [BCY11376.1]
GHnc+CBM5
  L3i22_004540 [BCY05366.1]
GHnc+CBM50
  L3i22_082050 [BCY13117.1]
  L3i22_005210 [BCY05433.1]
GT1
  L3i22_039270 [BCY08839.1]
  L3i22_034990 [BCY08411.1]
  L3i22_053120 [BCY10224.1]
  L3i22_070660 [BCY11978.1]
  L3i22_056290 [BCY10541.1]
  L3i22_062710 (fragment) [BCY11183.1]
  L3i22_072870 (IroB) [BCY12199.1]
  L3i22_004430 [BCY05355.1]
GT2
  L3i22_089340 [BCY13846.1]
  L3i22_079960 [BCY12908.1]
  L3i22_078960 [BCY12808.1]
  L3i22_105890 [BCY15501.1]
  L3i22_105670 [BCY15479.1]
  L3i22_096130 [BCY14525.1]
  L3i22_104900 [BCY15402.1]
  L3i22_107150 [BCY15627.1]
  L3i22_096180 [BCY14530.1]
  L3i22_092080 [BCY14120.1]
  L3i22_100750 [BCY14987.1]
  L3i22_100820 [BCY14994.1]
  L3i22_096220 [BCY14534.1]
  L3i22_100760 [BCY14988.1]
  L3i22_107120 [BCY15624.1]
  L3i22_007570 [BCY05669.1]
  L3i22_019600 [BCY06872.1]
  L3i22_019670 [BCY06879.1]
  L3i22_019680 [BCY06880.1]
  L3i22_016800 [BCY06592.1]
  L3i22_022240 [BCY07136.1]
  L3i22_019580 [BCY06870.1]
  L3i22_031870 [BCY08099.1]
  L3i22_020640 [BCY06976.1]
  L3i22_022230 [BCY07135.1]
  L3i22_031590 [BCY08071.1]
  L3i22_069650 [BCY11877.1]
  L3i22_069680 [BCY11880.1]
  L3i22_064010 [BCY11313.1]
  L3i22_049980 [BCY09910.1]
  L3i22_047020 [BCY09614.1]
  L3i22_074810 [BCY12393.1]
  L3i22_061380 (fragment) [BCY11050.1]
  L3i22_071040 [BCY12016.1]
  L3i22_053480 [BCY10260.1]
  L3i22_069740 [BCY11886.1]
  L3i22_069820 [BCY11894.1]
  L3i22_053500 [BCY10262.1]
  L3i22_048310 [BCY09743.1]
  L3i22_005300 [BCY05442.1]
  L3i22_005670 [BCY05479.1]
  L3i22_005130 [BCY05425.1]
GT4
  L3i22_100810 [BCY14993.1]
  L3i22_091140 [BCY14026.1]
  L3i22_092070 [BCY14119.1]
  L3i22_081150 [BCY13027.1]
  L3i22_100790 [BCY14991.1]
  L3i22_102160 (MshA) [BCY15128.1]
  L3i22_096350 [BCY14547.1]
  L3i22_106280 [BCY15540.1]
  L3i22_091130 [BCY14025.1]
  L3i22_089060 [BCY13818.1]
  L3i22_086100 [BCY13522.1]
  L3i22_105600 [BCY15472.1]
  L3i22_105640 [BCY15476.1]
  L3i22_092030 [BCY14115.1]
  L3i22_088620 [BCY13774.1]
  L3i22_105620 (MgtA) [BCY15474.1]
  L3i22_079000 [BCY12812.1]
  L3i22_088230 [BCY13735.1]
  L3i22_092020 [BCY14114.1]
  L3i22_105590 [BCY15471.1]
  L3i22_080920 [BCY13004.1]
  L3i22_100850 [BCY14997.1]
  L3i22_022220 [BCY07134.1]
  L3i22_028520 [BCY07764.1]
  L3i22_038530 (fragment) [BCY08765.1]
  L3i22_020650 [BCY06977.1]
  L3i22_024500 [BCY07362.1]
  L3i22_011490 [BCY06061.1]
  L3i22_025530 [BCY07465.1]
  L3i22_022210 [BCY07133.1]
  L3i22_038540 (fragment) [BCY08766.1]
  L3i22_016080 [BCY06520.1]
  L3i22_010230 [BCY05935.1]
  L3i22_009020 [BCY05814.1]
  L3i22_069730 [BCY11885.1]
  L3i22_047000 (fragment) [BCY09612.1]
  L3i22_061350 [BCY11047.1]
  L3i22_073470 (fragment) [BCY12259.1]
  L3i22_052430 [BCY10155.1]
  L3i22_049120 [BCY09824.1]
  L3i22_052460 [BCY10158.1]
  L3i22_073740 [BCY12286.1]
  L3i22_065200 [BCY11432.1]
GT20
  L3i22_016240 (OtsA) [BCY06536.1]
  L3i22_012020 (OtsA) [BCY06114.1]
GT26
  L3i22_007590 [BCY05671.1]
GT28
  L3i22_017130 (MurG) [BCY06625.1]
  L3i22_066990 [BCY11611.1]
  L3i22_057130 (MurG) [BCY10625.1]
GT35
  L3i22_092400 [BCY14152.1]
GT39
  L3i22_101350 [BCY15047.1]
  L3i22_036610 [BCY08573.1]
GT51
  L3i22_104490 [BCY15361.1]
  L3i22_107040 (Pona1) [BCY15616.1]
  L3i22_078920 [BCY12804.1]
  L3i22_011980 [BCY06110.1]
  L3i22_032560 [BCY08168.1]
  L3i22_043620 [BCY09274.1]
GT51+CE4
  L3i22_025560 [BCY07468.1]
GT60
  L3i22_084780 [BCY13390.1]
GT87
  L3i22_085540 [BCY13466.1]
  L3i22_106840 [BCY15596.1]
  L3i22_015140 [BCY06426.1]
  L3i22_049240 [BCY09836.1]
GT119
  L3i22_017120 [BCY06624.1]
  L3i22_000430 (FtsW) [BCY04955.1]
GT121
  L3i22_080950 [BCY13007.1]
GTnc
  L3i22_100800 [BCY14992.1]
  L3i22_100860 [BCY14998.1]
GTnc+GTnc
  L3i22_096170 [BCY14529.1]
PL1
  L3i22_077000 (PeL) [BCY12612.1]
  L3i22_034390 [BCY08351.1]
  L3i22_072630 [BCY12175.1]
PL1+CE8
  L3i22_040690 [BCY08981.1]
PL3
  L3i22_090990 (PeL) [BCY14011.1]
  L3i22_059450 [BCY10857.1]
PL4
  L3i22_004340 [BCY05346.1]
PL7
  L3i22_082240 [BCY13136.1]
PL8
  L3i22_010680 [BCY05980.1]
PL9
  L3i22_084510 [BCY13363.1]
  L3i22_019460 [BCY06858.1]
  L3i22_040900 (fragment) [BCY09002.1]
  L3i22_046380 (PeL) [BCY09550.1]
  L3i22_069000 (PeL) [BCY11812.1]
PL11
  L3i22_014290 [BCY06341.1]
  L3i22_051320 (YesX) [BCY10044.1]
  L3i22_051330 [BCY10045.1]
PL26
  L3i22_021590 [BCY07071.1]
PL33
  L3i22_021900 [BCY07102.1]
CE1
  L3i22_063670 [BCY11279.1]
  L3i22_046400 (LpqC) [BCY09552.1]
CE1+CBM2
  L3i22_072660 [BCY12178.1]
CE2
  L3i22_071790 [BCY12091.1]
CE3+CBM13
  L3i22_065260 [BCY11438.1]
CE4
  L3i22_098490 [BCY14761.1]
  L3i22_009130 [BCY05825.1]
  L3i22_021260 [BCY07038.1]
  L3i22_022980 [BCY07210.1]
  L3i22_067000 [BCY11612.1]
CE4+CBM2
  L3i22_050750 [BCY09987.1]
CE4+GT2
  L3i22_085670 [BCY13479.1]
  L3i22_098090 [BCY14721.1]
  L3i22_101370 [BCY15049.1]
CE5
  L3i22_035800 (Cut4) [BCY08492.1]
CE7
  L3i22_078240 [BCY12736.1]
  L3i22_049940 (AxeA) [BCY09906.1]
CE8
  L3i22_081870 [BCY13099.1]
  L3i22_019480 [BCY06860.1]
  L3i22_052140 [BCY10126.1]
  L3i22_072640 [BCY12176.1]
CE9
  L3i22_103340 (NagA) [BCY15246.1]
CE12
  L3i22_021440 [BCY07056.1]
CE14
  L3i22_099730 (MshB) [BCY14885.1]
  L3i22_008280 (McA) [BCY05740.1]
CE15+CBM2
  L3i22_057290 [BCY10641.1]
CEnc+CBM2
  L3i22_049660 [BCY09878.1]
CEnc+CE12
  L3i22_017970 [BCY06709.1]
AA5+CBM13
  L3i22_099210 [BCY14833.1]
AA10
  L3i22_073550 [BCY12267.1]
AA10+CBM12
  L3i22_105140 (CpbD) [BCY15426.1]
  L3i22_074090 (CpbD) [BCY12321.1]
AA10+CBM2
  L3i22_025790 [BCY07491.1]
  L3i22_028170 (CpbD) [BCY07729.1]
CBM2
  L3i22_084670 [BCY13379.1]
  L3i22_087980 [BCY13710.1]
  L3i22_053410 [BCY10253.1]
  L3i22_040890 [BCY09001.1]
  L3i22_057920 [BCY10704.1]
  L3i22_005460 [BCY05458.1]
CBM2+CE3
  L3i22_028370 [BCY07749.1]
CBM2+GH12
  L3i22_010550 [BCY05967.1]
CBM2+GH18
  L3i22_104960 [BCY15408.1]
CBM2+GH48
  L3i22_028160 [BCY07728.1]
CBM2+GH5
  L3i22_086010 [BCY13513.1]
  L3i22_074380 [BCY12350.1]
CBM2+GH6
  L3i22_076530 [BCY12565.1]
CBM2+GH62
  L3i22_049740 [BCY09886.1]
CBM2+GH64
  L3i22_093280 [BCY14240.1]
CBM4+GH9
  L3i22_030640 [BCY07976.1]
CBM5+CBM12+GH19
  L3i22_046880 [BCY09600.1]
CBM5+CBM5
  L3i22_049210 [BCY09833.1]
CBM5+GH18
  L3i22_098420 [BCY14754.1]
  L3i22_016390 [BCY06551.1]
  L3i22_059400 [BCY10852.1]
CBM6
  L3i22_091900 [BCY14102.1]
  L3i22_032860 [BCY08198.1]
  L3i22_066010 [BCY11513.1]
CBM6+CBM13
  L3i22_045920 [BCY09504.1]
CBM6+GH26
  L3i22_081320 [BCY13044.1]
CBM12
  L3i22_099020 [BCY14814.1]
CBM12+GH18
  L3i22_029610 [BCY07873.1]
CBM13
  L3i22_088340 [BCY13746.1]
  L3i22_084910 [BCY13403.1]
  L3i22_021810 [BCY07093.1]
  L3i22_026610 [BCY07573.1]
  L3i22_017960 [BCY06708.1]
  L3i22_034950 [BCY08407.1]
  L3i22_007500 [BCY05662.1]
  L3i22_029400 [BCY07852.1]
  L3i22_061720 [BCY11084.1]
  L3i22_041930 (fragment) [BCY09105.1]
  L3i22_058380 [BCY10750.1]
  L3i22_070010 [BCY11913.1]
  L3i22_041100 (fragment) [BCY09022.1]
  L3i22_050100 (fragment) [BCY09922.1]
  L3i22_040910 [BCY09003.1]
  L3i22_044620 [BCY09374.1]
  L3i22_045930 [BCY09505.1]
CBM13+CBMnc
  L3i22_062940 [BCY11206.1]
CBM13+CE8
  L3i22_040580 [BCY08970.1]
  L3i22_041430 [BCY09055.1]
CBM13+GH18
  L3i22_082960 [BCY13208.1]
CBM13+GH43+CBM91
  L3i22_049710 [BCY09883.1]
CBM13+GH46
  L3i22_022870 [BCY07199.1]
CBM13+GH54
  L3i22_040590 [BCY08971.1]
CBM13+GH55
  L3i22_052350 [BCY10147.1]
  L3i22_068370 [BCY11749.1]
CBM13+GH62
  L3i22_049720 (AbfA) [BCY09884.1]
CBM13+PL1
  L3i22_040570 [BCY08969.1]
  L3i22_041420 [BCY09054.1]
CBM20
  L3i22_080880 [BCY13000.1]
CBM22+GH10+CBM2
  L3i22_021730 [BCY07085.1]
CBM25+CBM25+GH13
  L3i22_021170 [BCY07029.1]
CBM32
  L3i22_084720 [BCY13384.1]
  L3i22_022410 [BCY07153.1]
  L3i22_056710 [BCY10583.1]
  L3i22_055350 [BCY10447.1]
  L3i22_072260 [BCY12138.1]
CBM32+CBM32+CBM32+GH2
  L3i22_025580 [BCY07470.1]
CBM32+CBM32+GH16
  L3i22_031350 [BCY08047.1]
CBM32+CBM32+GH16+GH158+CBM32
  L3i22_072230 [BCY12135.1]
CBM32+CBM32+GH87
  L3i22_091220 [BCY14034.1]
  L3i22_033380 [BCY08250.1]
CBM32+GH46
  L3i22_099040 [BCY14816.1]
CBM32+GH55
  L3i22_004100 [BCY05322.1]
CBM32+GH92+CBMnc
  L3i22_025570 [BCY07469.1]
CBM35+CBM35+GH31
  L3i22_032680 [BCY08180.1]
CBM35+CBM35+GH87
  L3i22_035260 [BCY08438.1]
CBM35+GH39
  L3i22_092310 [BCY14143.1]
CBM35+GH39+CBM35
  L3i22_059150 [BCY10827.1]
CBM41+CBM41+CBM48+GH13
  L3i22_018680 [BCY06780.1]
CBM42
  L3i22_080140 [BCY12926.1]
  L3i22_072430 [BCY12155.1]
  L3i22_047940 [BCY09706.1]
  L3i22_049700 [BCY09882.1]
CBM48+GH13
  L3i22_089020 [BCY13814.1]
  L3i22_075120 (GlgB) [BCY12424.1]
  L3i22_089040 (GlgX) [BCY13816.1]
  L3i22_076340 (GlgB) [BCY12546.1]
  L3i22_031060 (GlgX) [BCY08018.1]
CBM50
  L3i22_039910 [BCY08903.1]
  L3i22_020960 [BCY07008.1]
CBM50+CBM50
  L3i22_070900 [BCY12002.1]
CBM57+CBM57
  L3i22_033960 [BCY08308.1]
CBM63
  L3i22_010430 [BCY05955.1]
CBM66+PL1
  L3i22_105570 [BCY15469.1]
CBM66+PL9
  L3i22_070910 [BCY12003.1]
CBM67+CBM67+CBM67+GH78
  L3i22_033390 [BCY08251.1]
CBM92
  L3i22_036940 [BCY08606.1]
CBM108
  L3i22_059770 [BCY10889.1]
CBMnc
  L3i22_094010 (fragment) [BCY14313.1]